S-adenosyl-L-methionine biosynthesis in Leucobacter triazinivorans

Class: Amino-acid biosynthesis. Proteins placed by automatic annotation (unreviewed entries).

Sub-pathway: S-adenosyl-L-methionine from L-methionine
Step 1 of 1: methionine adenosyltransferase (EC 2.5.1.6). Genes: metK (EVS81_14810, A0A4P6KJY4)
  L-methionine + ATP + H2O = S-adenosyl-L-methionine + phosphate + diphosphate [RHEA:21080]
